Organism: Pseudoxanthobacter soli DSM 19599. Proteins placed by automatic annotation (unreviewed entries).

Sub-pathway: D-alanine from L-alanine
Step 1 of 1: alanine racemase (EC 5.1.1.1). Genes: SAMN02745172_00434 (A0A1M7Z7S0), SAMN02745172_04205 (A0A1M7ZRI8)
  L-alanine = D-alanine [RHEA:20249]

Pathway: D-alanine biosynthesis (amino-acid biosynthesis) in Pseudoxanthobacter soli DSM 19599.
